Organism: Undibacter mobilis. Proteins placed by automatic annotation (unreviewed entries).

Member: acyl phosphate:glycerol-3-phosphate acyltransferase (EC 2.3.1.275). Genes: plsY (DXH78_14275, A0A371B2J6)
  an acyl phosphate + sn-glycerol 3-phosphate = a 1-acyl-sn-glycero-3-phosphate + phosphate [RHEA:34075]
Member: phosphate acyltransferase (EC 2.3.1.274). Genes: plsX (DXH78_19150, A0A371B1D6)
  a fatty acyl-[ACP] + phosphate = an acyl phosphate + holo-[ACP] [RHEA:42292]

Pathway: phospholipid metabolism (lipid metabolism) in Undibacter mobilis.
